Pathway: Base excision repair - Anopheles nili
KEGG pathway anil03410
Organism: Anopheles nili (Eukaryotes > Animals > Insects > Diptera)
Projected from a reference pathway through KEGG orthologs, so not all of it need apply to this organism.
Only part of this genome's gene assignments is listed here.
Class: Genetic Information Processing > Replication and repair

Genes
DNApol-epsilon255 (128724565): DNA polymerase epsilon subunit 1 [K02324; EC 2.7.7.7]
DNApol-epsilon58 (128720591): DNA polymerase epsilon subunit 2 [K02325; EC 2.7.7.7]
Chrac-14 (128726669): DNA polymerase epsilon subunit 3 [K02326; EC 2.7.7.7]
PolD1 (128721829): DNA polymerase delta subunit 1 [K02327; EC 2.7.7.7]
PolD2 (128725572): DNA polymerase delta subunit 2 [K02328]
Fen1 (128732198): flap endonuclease-1 [K04799; EC 3.1.-.-]
PCNA (128725156): proliferating cell nuclear antigen [K04802]
gkt (128731097): tyrosyl-DNA phosphodiesterase 1 [K10862; EC 3.1.4.-]
128720817: poly(ADP-ribose) glycohydrolase ARH3 [K11687; EC 3.2.1.143]
Parp1 (128732199): poly [ADP-ribose] polymerase 1 [K24070; EC 2.4.2.30]
